Trehalose biosynthesis in Lentzea guizhouensis

Class: Glycan biosynthesis. Proteins placed by automatic annotation (unreviewed entries).

Other members. Genes: BBK82_28010 (A0A1B2HNQ4)
